Pathway: Bacterial chemotaxis - Crateriforma spongiae
KEGG pathway cspn02030
Organism: Crateriforma spongiae (Prokaryotes > Bacteria > Planctomycetota > Crateriforma)
Genes are placed on KEGG's reference pathway by orthology. The organism may not use every step.
Only part of this genome's gene assignments is listed here.
Class: Cellular Processes > Cell motility

Chemotaxis is the process by which cells sense chemical gradients in their environment and then move towards more favorable conditions. In chemotaxis, events at the receptors control autophosphorylation of the CheA histidine kinase, and the phosphohistidine is the substrate for the response regulator CheY, which catalyzes the transfer of the phosphoryl group to a conserved aspartate. The resulting CheY-P can interact with the switch mechanism in the motor. This interaction causes a change in behavior, such as in direction or speed of rotation of flagella.

## Genes
* fliM (ACLV6H_03390): flagellar motor switch protein FliM [K02416]
